# CADM1
Organism: Gallus gallus

Ligands in cell-cell communication lists:
1. CADM1: listed by ConnectomeDB2025; inferred from the human pair; PMID 17250899, 25268382, 30131958
2. CADM2: listed by ConnectomeDB2025; inferred from the human pair; PMID 30131958
3. CADM3: listed by ConnectomeDB2025; inferred from the human pair; PMID 15741237, 30131958, 33889941
4. CRTAM: listed by ConnectomeDB2025; inferred from the human pair; PMID 16091383, 30131958
5. NECTIN3: listed by ConnectomeDB2025; inferred from the human pair; PMID 22703826